MapMan bin: Chromatin organisation > histone chaperone activities > FACT histone chaperone complex > component SSRP
Species: Musa acuminata
Database: MapMan bin assignment (PLAZA 5.0)
Identifier: 12.2.2.2
Parent bin: Chromatin organisation > histone chaperone activities > FACT histone chaperone complex

Genes assigned to this bin (1):
- Ma02_g21470
